Organism: Mycetocola manganoxydans. Proteins placed by automatic annotation (unreviewed entries).

Sub-pathway: 5-phospho-alpha-D-ribose 1-diphosphate from D-ribose 5-phosphate (route I)
Step 1 of 1: ribose-phosphate diphosphokinase (EC 2.7.6.1). Genes: prs (D9V29_11935, A0A3L6ZQR2)
  D-ribose 5-phosphate + ATP = 5-phospho-alpha-D-ribose 1-diphosphate + AMP + H(+) [RHEA:15609]

Pathway: 5-phospho-alpha-D-ribose 1-diphosphate biosynthesis (metabolic intermediate biosynthesis) in Mycetocola manganoxydans.
